Organism: Pseudarthrobacter siccitolerans. Proteins placed by automatic annotation (unreviewed entries).

Sub-pathway: UDP-N-acetyl-alpha-D-glucosamine from N-acetyl-alpha-D-glucosamine 1-phosphate
Step 1 of 1: UDP-N-acetylglucosamine diphosphorylase (EC 2.7.7.23); glucosamine-1-phosphate N-acetyltransferase (EC 2.3.1.157). Genes: glmU (ARTSIC4J27_2947, A0A024H5J2)
  N-acetyl-alpha-D-glucosamine 1-phosphate + UTP + H(+) = UDP-N-acetyl-alpha-D-glucosamine + diphosphate [RHEA:13509]
  alpha-D-glucosamine 1-phosphate + acetyl-CoA = N-acetyl-alpha-D-glucosamine 1-phosphate + CoA + H(+) [RHEA:13725]

Pathway: UDP-N-acetyl-alpha-D-glucosamine biosynthesis (nucleotide-sugar biosynthesis) in Pseudarthrobacter siccitolerans.
